Organism: Bacillus methanolicus MGA3. Proteins placed by automatic annotation (unreviewed entries).

Member: glucose-6-phosphate isomerase (EC 5.3.1.9). Genes: pgi (BMMGA3_14045, I3DUN2)
  alpha-D-glucose 6-phosphate = beta-D-fructose 6-phosphate [RHEA:11816]
Member: triose-phosphate isomerase (EC 5.3.1.1). Genes: tpiA (BMMGA3_14650, I3DUA5)
  D-glyceraldehyde 3-phosphate = dihydroxyacetone phosphate [RHEA:18585]
Member: phosphoenolpyruvate carboxykinase (ATP) (EC 4.1.1.49). Genes: pckA (BMMGA3_13575, I3ECA0)
  oxaloacetate + ATP = phosphoenolpyruvate + ADP + CO2 [RHEA:18617]
Member: L-serine ammonia-lyase (EC 4.3.1.17). Genes: sdaAB (BMMGA3_05935, I3DZ72)
  L-serine = pyruvate + NH4(+) [RHEA:19169]

Pathway: gluconeogenesis (carbohydrate biosynthesis) in Bacillus methanolicus MGA3.
